Pathway: Vancomycin resistance - Myxococcus sp. MxC21-1
KEGG pathway myx01502
Organism: Myxococcus sp. MxC21-1 (Prokaryotes > Bacteria > Myxococcota > Myxococcus)
Derived from the reference map by orthology, which does not show that the pathway is active here.
Class: Human Diseases > Drug resistance: antimicrobial

Genes
- ddpX (QEG98_35785): D-alanyl-D-alanine dipeptidase [K08641; EC 3.4.13.22]
- QEG98_30745: D-alanine--D-alanine ligase [K01921; EC 6.3.2.4]
- QEG98_32705: ATP-grasp domain-containing protein [K01921; EC 6.3.2.4]
- murF (QEG98_30780): UDP-N-acetylmuramoyl-tripeptide--D-alanyl-D-alanine ligase [K01929; EC 6.3.2.10]
- mraY (QEG98_30775): phospho-N-acetylmuramoyl-pentapeptide-transferase [K01000; EC 2.7.8.13]
- murG (QEG98_30760): undecaprenyldiphospho-muramoylpentapeptide beta-N-acetylglucosaminyltransferase [K02563; EC 2.4.1.227]
- QEG98_18225: M15 family metallopeptidase [K07260; EC 3.4.17.14]
